Carbohydrate-active enzymes of one genome, by CAZy family (locus or protein name [GenBank protein]).
Glycoside Hydrolases (GH) in 80 proteins; GlycosylTransferases (GT) in 103 proteins; Polysaccharide Lyases (PL) in 4 proteins; Carbohydrate Esterases (CE) in 9 proteins; Auxiliary Activitys (AA) in 20 proteins; Carbohydrate-Binding Modules (CBM) in 12 proteins

GH2
  JCM10049v2_001910 [BGP06091.1]
GH3
  JCM10049v2_004470 [BGP08623.1]
  JCM10049v2_000729 [BGP04927.1]
  JCM10049v2_000728 [BGP04926.1]
  JCM10049v2_001117 [BGP05312.1]
GH5
  JCM10049v2_002822 [BGP06992.1]
  JCM10049v2_002718 [BGP06888.1]
  JCM10049v2_007838 [BGP11918.1]
  JCM10049v2_007502 [BGP11592.1]
  JCM10049v2_001863 [BGP06044.1]
  JCM10049v2_007803 [BGP11883.1]
  JCM10049v2_007817 [BGP11897.1]
  JCM10049v2_005972 (fragment) [BGP10089.1]
  JCM10049v2_001839 [BGP06020.1]
  JCM10049v2_007492 [BGP11582.1]
  JCM10049v2_007490 (fragment) [BGP11580.1]
  JCM10049v2_003345 [BGP07508.1]
GH13
  JCM10049v2_002544 [BGP06720.1]
  JCM10049v2_004884 [BGP09029.1]
GH13+GH133
  JCM10049v2_000080 (Gdb1) [BGP04282.1]
GH15
  JCM10049v2_006097 [BGP10214.1]
  JCM10049v2_003590 [BGP07750.1]
GH16
  JCM10049v2_001533 (fragment) [BGP05720.1]
  JCM10049v2_001107 [BGP05302.1]
  JCM10049v2_002266 [BGP06444.1]
  JCM10049v2_006308 [BGP10420.1]
  JCM10049v2_004020 [BGP08174.1]
  JCM10049v2_003808 (fragment) [BGP07963.1]
  JCM10049v2_000058 [BGP04260.1]
  JCM10049v2_000039 [BGP04241.1]
  JCM10049v2_003987 [BGP08141.1]
  JCM10049v2_003988 [BGP08142.1]
GH17
  JCM10049v2_005200 [BGP09334.1]
GH18
  JCM10049v2_000066 (Chi-1) [BGP04268.1]
  JCM10049v2_003648 (Cht4) [BGP07807.1]
  JCM10049v2_000165 [BGP04367.1]
  JCM10049v2_003003 [BGP07173.1]
  JCM10049v2_002867 [BGP07037.1]
  JCM10049v2_006131 [BGP10248.1]
  JCM10049v2_000180 [BGP04382.1]
GH20
  JCM10049v2_000330 (Nag1) [BGP04528.1]
  JCM10049v2_005340 [BGP09469.1]
GH23
  JCM10049v2_003138 [BGP07307.1]
  JCM10049v2_001840 [BGP06021.1]
GH26
  JCM10049v2_007845 [BGP11925.1]
  JCM10049v2_007279 [BGP11374.1]
  JCM10049v2_000092 [BGP04294.1]
  JCM10049v2_005967 [BGP10084.1]
GH28
  JCM10049v2_006992 [BGP11093.1]
GH31
  JCM10049v2_004187 (Rot2) [BGP08340.1]
GH32
  JCM10049v2_006172 (Inv1) [BGP10289.1]
GH36
  JCM10049v2_001522 [BGP05709.1]
GH37
  JCM10049v2_002547 (Nth1_2) [BGP06723.1]
GH38
  JCM10049v2_002169 (Ams1) [BGP06348.1]
GH45
  JCM10049v2_003609 [BGP07769.1]
GH47
  JCM10049v2_002345 (Mns1) [BGP06523.1]
  JCM10049v2_000522 [BGP04720.1]
  JCM10049v2_007725 [BGP11805.1]
GH63
  JCM10049v2_005754 (Cwh41) [BGP09879.1]
GH65+CBMnc
  JCM10049v2_002786 (Ath1) [BGP06956.1]
GH71
  JCM10049v2_001895 [BGP06076.1]
GH75
  JCM10049v2_007384 [BGP11477.1]
GH76
  JCM10049v2_000049 [BGP04251.1]
GH78
  JCM10049v2_000763 [BGP04961.1]
GH85
  JCM10049v2_002941 [BGP07111.1]
GH88
  JCM10049v2_003786 [BGP07941.1]
GH128
  JCM10049v2_007535 [BGP11625.1]
  JCM10049v2_003024 [BGP07193.1]
GH135
  JCM10049v2_003969 [BGP08124.1]
GH152
  JCM10049v2_006677 [BGP10785.1]
  JCM10049v2_000365 [BGP04563.1]
  JCM10049v2_002696 [BGP06868.1]
  JCM10049v2_004846 [BGP08992.1]
GHnc
  JCM10049v2_007859 [BGP11939.1]
  JCM10049v2_006605 [BGP10713.1]
  JCM10049v2_005616 [BGP09743.1]
GT1
  JCM10049v2_000926 (Atg26) [BGP05122.1]
  JCM10049v2_004602 (Alg13) (fragment) [BGP08752.1]
  JCM10049v2_003068 (Alg14) [BGP07237.1]
GT2
  JCM10049v2_004472 [BGP08625.1]
  JCM10049v2_002642 (Chs3_1) [BGP06816.1]
  JCM10049v2_004311 (fragment) [BGP08464.1]
  JCM10049v2_005498 (Chs3_2) [BGP09625.1]
  JCM10049v2_002845 [BGP07015.1]
  JCM10049v2_002810 [BGP06980.1]
  JCM10049v2_000576 [BGP04774.1]
  JCM10049v2_005538 (Chs4_2) [BGP09665.1]
  JCM10049v2_003847 (Alg5) [BGP08002.1]
  JCM10049v2_001100 [BGP05295.1]
  JCM10049v2_002324 [BGP06502.1]
  JCM10049v2_005905 [BGP10022.1]
GT2+GT4
  JCM10049v2_002406 [BGP06583.1]
GT3
  JCM10049v2_006859 (Gsy1) [BGP10965.1]
GT4
  JCM10049v2_005719 (Alg11) [BGP09845.1]
  JCM10049v2_005402 [BGP09529.1]
  JCM10049v2_004773 [BGP08922.1]
  JCM10049v2_007306 [BGP11401.1]
  JCM10049v2_003864 (Spt14) [BGP08019.1]
  JCM10049v2_001556 (Alg2) [BGP05743.1]
GT4+GT2
  JCM10049v2_004529 [BGP08680.1]
GT8
  JCM10049v2_003217 [BGP07386.1]
  JCM10049v2_002907 (Glg2) [BGP07077.1]
  JCM10049v2_002983 [BGP07153.1]
GT10
  JCM10049v2_007336 (Fut13) [BGP11429.1]
  JCM10049v2_001796 [BGP05977.1]
GT15
  JCM10049v2_002139 [BGP06318.1]
  JCM10049v2_006971 [BGP11072.1]
  JCM10049v2_002051 [BGP06232.1]
  JCM10049v2_005534 [BGP09661.1]
GT17
  JCM10049v2_001828 [BGP06009.1]
GT20
  JCM10049v2_006268 (Tps1_2) [BGP10381.1]
  JCM10049v2_004850 [BGP08996.1]
GT21
  JCM10049v2_001816 (Hsx11) [BGP05997.1]
GT22
  JCM10049v2_005304 (Smp3) (fragment) [BGP09434.1]
  JCM10049v2_006381 (Gpi10) [BGP10491.1]
  JCM10049v2_007589 (Ecm39) [BGP11669.1]
  JCM10049v2_002453 (Alg9) [BGP06629.1]
GT24
  JCM10049v2_003917 (Kre5) [BGP08072.1]
GT31
  JCM10049v2_001770 [BGP05951.1]
  JCM10049v2_005109 [BGP09247.1]
  JCM10049v2_004863 [BGP09008.1]
  JCM10049v2_002000 [BGP06181.1]
GT31+GT32
  JCM10049v2_000047 [BGP04249.1]
GT32
  JCM10049v2_006840 [BGP10946.1]
  JCM10049v2_000477 [BGP04675.1]
GT33
  JCM10049v2_006025 (Alg1) [BGP10142.1]
GT35
  JCM10049v2_003146 (Gph1) [BGP07315.1]
GT39
  JCM10049v2_005143 (Pmt1) [BGP09281.1]
  JCM10049v2_003595 (Pmt4) [BGP07755.1]
  JCM10049v2_000932 (Pmt2) [BGP05128.1]
GT41
  JCM10049v2_000783 [BGP04981.1]
GT43
  JCM10049v2_007341 [BGP11434.1]
GT47
  JCM10049v2_001055 [BGP05250.1]
  JCM10049v2_001934 [BGP06115.1]
GT48
  JCM10049v2_001217 (Fks1) [BGP05411.1]
GT49
  JCM10049v2_003141 [BGP07310.1]
  JCM10049v2_000616 [BGP04814.1]
GT50
  JCM10049v2_005680 (Gpi14) [BGP09806.1]
GT57
  JCM10049v2_007342 (Alg6) [BGP11435.1]
  JCM10049v2_004332 (Alg8) [BGP08485.1]
GT58
  JCM10049v2_007830 (Alg3) [BGP11910.1]
GT59
  JCM10049v2_007523 (Alg10) [BGP11613.1]
GT62
  JCM10049v2_006707 [BGP10814.1]
  JCM10049v2_007524 (Mnn9) [BGP11614.1]
GT64
  JCM10049v2_007340 [BGP11433.1]
  JCM10049v2_007298 [BGP11393.1]
  JCM10049v2_003661 [BGP07820.1]
GT66
  JCM10049v2_003560 (Stt3) [BGP07720.1]
GT69
  JCM10049v2_004064 (fragment) [BGP08218.1]
  JCM10049v2_004555 (fragment) [BGP08706.1]
  JCM10049v2_005423 [BGP09550.1]
  JCM10049v2_004554 (fragment) [BGP08705.1]
  JCM10049v2_005049 [BGP09187.1]
GT71
  JCM10049v2_007257 [BGP11352.1]
  JCM10049v2_002212 [BGP06390.1]
  JCM10049v2_000234 [BGP04433.1]
GT76
  JCM10049v2_006328 (Gpi18) [BGP10440.1]
GT77
  JCM10049v2_007337 [BGP11430.1]
GT90
  JCM10049v2_004316 (Kdelc1_2) [BGP08469.1]
  JCM10049v2_004054 [BGP08208.1]
  JCM10049v2_004094 [BGP08247.1]
  JCM10049v2_004235 [BGP08388.1]
  JCM10049v2_004147 [BGP08300.1]
  JCM10049v2_004000 [BGP08154.1]
  JCM10049v2_003375 (Kdelc1_1) [BGP07537.1]
  JCM10049v2_005778 [BGP09902.1]
  JCM10049v2_004017 [BGP08171.1]
GT139
  JCM10049v2_000861 [BGP05057.1]
GTnc
  JCM10049v2_003986 [BGP08140.1]
  JCM10049v2_006574 [BGP10682.1]
  JCM10049v2_005365 [BGP09493.1]
  JCM10049v2_001568 [BGP05755.1]
  JCM10049v2_002629 [BGP06803.1]
  JCM10049v2_000878 [BGP05074.1]
  JCM10049v2_001561 [BGP05748.1]
  JCM10049v2_006570 [BGP10678.1]
PL14
  JCM10049v2_001596 [BGP05783.1]
  JCM10049v2_002871 [BGP07041.1]
  JCM10049v2_006565 [BGP10673.1]
PL35
  JCM10049v2_003325 [BGP07488.1]
CE4
  JCM10049v2_006566 [BGP10674.1]
  JCM10049v2_001047 [BGP05242.1]
  JCM10049v2_001044 [BGP05239.1]
  JCM10049v2_005983 (Cda2) [BGP10100.1]
  JCM10049v2_005987 [BGP10104.1]
  JCM10049v2_004926 [BGP09071.1]
CE5
  JCM10049v2_003326 (fragment) [BGP07489.1]
CEnc
  JCM10049v2_004445 [BGP08598.1]
  JCM10049v2_007940 [BGP12020.1]
AA1
  JCM10049v2_004818 [BGP08966.1]
  JCM10049v2_000948 [BGP05144.1]
  JCM10049v2_006649 (Fet3) [BGP10757.1]
AA2
  JCM10049v2_004776 (Ccp1) [BGP08925.1]
  JCM10049v2_007467 (Ccp2) [BGP11558.1]
AA3
  JCM10049v2_002259 [BGP06437.1]
  JCM10049v2_007646 [BGP11726.1]
AA4
  JCM10049v2_004330 [BGP08483.1]
  JCM10049v2_001337 [BGP05531.1]
AA5
  JCM10049v2_001135 [BGP05330.1]
  JCM10049v2_001347 [BGP05541.1]
AA6
  JCM10049v2_004253 [BGP08406.1]
AA7
  JCM10049v2_005643 [BGP09770.1]
AA9
  JCM10049v2_002876 [BGP07046.1]
AA11
  JCM10049v2_000087 [BGP04289.1]
  JCM10049v2_001313 (fragment) [BGP05507.1]
AA14
  JCM10049v2_007221 [BGP11317.1]
  JCM10049v2_004783 [BGP08932.1]
  JCM10049v2_004847 [BGP08993.1]
CBM1+CBM1
  JCM10049v2_001057 [BGP05252.1]
  JCM10049v2_004810 [BGP08958.1]
CBM1+CBM1+AA1
  JCM10049v2_004809 [BGP08957.1]
CBM1+CBM1+CBM1+CBM1
  JCM10049v2_007458 [BGP11549.1]
CBM18+GH16
  JCM10049v2_007841 (Utr2_2) [BGP11921.1]
  JCM10049v2_002123 (Utr2_1) [BGP06302.1]
CBM21
  JCM10049v2_001595 [BGP05782.1]
CBM48
  JCM10049v2_004312 (Crp1) [BGP08465.1]
  JCM10049v2_002791 (Gal83) [BGP06961.1]
CBM48+GH13
  JCM10049v2_000128 (Glc3) [BGP04330.1]
CBM50
  JCM10049v2_004469 [BGP08622.1]

Name of this entry: Rhodotorula toruloides JCM10049.